Organism: Corynebacterium comes. Proteins placed by automatic annotation (unreviewed entries).

Sub-pathway: L-valine from pyruvate
Step 1 of 4: acetolactate synthase (EC 2.2.1.6). Genes: ilvB (CETAM_05720, A0A6B8VSU8), ilvH (CETAM_05725, A0A6B8VZD4), ilvG (CETAM_13055, A0A6B8W4I7)
  2 pyruvate + H(+) = (2S)-2-acetolactate + CO2 [RHEA:25249]
Step 2 of 4: ketol-acid reductoisomerase (NADP(+)) (EC 1.1.1.86); ketol-acid reductoisomerase [NAD(P)(+)] (EC 1.1.1.383). Genes: ilvC (CETAM_05730, A0A6B8W0E4)
  (2R)-2,3-dihydroxy-3-methylbutanoate + NADP(+) = (2S)-2-acetolactate + NADPH + H(+) [RHEA:22068]
  (2R,3R)-2,3-dihydroxy-3-methylpentanoate + NADP(+) = (S)-2-ethyl-2-hydroxy-3-oxobutanoate + NADPH + H(+) [RHEA:13493]
Step 3 of 4: dihydroxy-acid dehydratase (EC 4.2.1.9). Genes: ilvD1 (CETAM_03390, A0A6B8VW96), ilvD2 (CETAM_05705, A0A6B8VWC4)
  (2R)-2,3-dihydroxy-3-methylbutanoate = 3-methyl-2-oxobutanoate + H2O [RHEA:24809]
  (2R,3R)-2,3-dihydroxy-3-methylpentanoate = (S)-3-methyl-2-oxopentanoate + H2O [RHEA:27694]
Step 4 of 4: branched-chain-amino-acid transaminase (EC 2.6.1.42). Genes: ilvE1 (CETAM_08935, A0A6B8VY05)
  L-valine + 2-oxoglutarate = 3-methyl-2-oxobutanoate + L-glutamate [RHEA:24813]
  L-leucine + 2-oxoglutarate = 4-methyl-2-oxopentanoate + L-glutamate [RHEA:18321]
  L-isoleucine + 2-oxoglutarate = (S)-3-methyl-2-oxopentanoate + L-glutamate [RHEA:24801]

Pathway: L-valine biosynthesis (amino-acid biosynthesis) in Corynebacterium comes.
